# Thiamine metabolism - Frankliniella occidentalis (western flower thrips)
KEGG pathway foc00730
Organism: Frankliniella occidentalis (western flower thrips) (Eukaryotes > Animals > Insects > other Insecta)
Projected from a reference pathway through KEGG orthologs, so not all of it need apply to this organism.
Class: Metabolism > Metabolism of cofactors and vitamins

## Reactions
  Thiamin monophosphate => Thiamine. Thiamin monophosphate + H2O <=> Thiamine + Orthophosphate (R02135, EC 3.1.3.1, 3.1.3.2). Catalysed by alkaline phosphatase: 113206351, 113206909, 113208469, 113212338, 113213792, 113217360; low molecular weight phosphotyrosine protein phosphatase: 113203341.
  Thiamine => Thiamin diphosphate. ATP + Thiamine <=> AMP + Thiamin diphosphate (R00619, EC 2.7.6.2). Catalysed by thiamine pyrophosphokinase: 113204394.
  Thiamin diphosphate => Thiamin monophosphate. Thiamin diphosphate + H2O <=> Thiamin monophosphate + Orthophosphate (R00615, EC 3.6.1.15). Catalysed by nucleoside-triphosphatase: 113202378.
  Thiamin diphosphate => Thiamin triphosphate. Thiamin diphosphate + ADP <=> Thiamin triphosphate + AMP (R11319, EC 2.7.4.3). Catalysed by adenylate kinase: 113202702, 113206801, Ak2 (113214410).
  [Enzyme]-cysteine + L-Cysteine => [Enzyme]-S-sulfanylcysteine. [Enzyme]-cysteine + L-Cysteine <=> [Enzyme]-S-sulfanylcysteine + L-Alanine (R07460, EC 2.8.1.7). Catalysed by cysteine desulfurase: 113206854.
